Histidine metabolism in Bacteroides intestinalis 341 DSM 17393
Subsystem of AGORA2 Bacteroides intestinalis 341 DSM 17393, a genome-scale metabolic model of Bacteroides intestinalis 341 DSM 17393, version 2.01. It holds 14 reactions and 12 genes.

reaction | equation | compartment | EC | gene rule | PMID
ATPPRT: ATP phosphoribosyltransferase | ATP + 5-Phospho-alpha-D-ribose 1-diphosphate → Diphosphate + 1-(5-Phosphoribosyl)-ATP | cytosol | 2.4.2.17 | 471870.8.2769_1.peg | -
PRATPP: phosphoribosyl-ATP pyrophosphatase | H2O + 1-(5-Phosphoribosyl)-ATP → H+ + Diphosphate + 1-(5-Phosphoribosyl)-AMP | cytosol | 3.6.1.31 | 471870.8.3291_5_4.peg | -
PRAMPC: phosphoribosyl-AMP cyclohydrolase | H2O + 1-(5-Phosphoribosyl)-AMP → 1-(5-Phosphoribosyl)-5-[(5-phosphoribosylamino)methylideneamino]imidazole-4-carboxamide | cytosol | 3.5.4.19 | 471870.8.3291_5_4.peg | -
PRMICI: 1-(5-phosphoribosyl)-5-[(5-phosphoribosylamino)methylideneamino)imidazole-4-carboxamide isomerase | 1-(5-Phosphoribosyl)-5-[(5-phosphoribosylamino)methylideneamino]imidazole-4-carboxamide ⇌ 5-[(5-phospho-1-deoxyribulos-1-ylamino)methylideneamino]-1-(5-phosphoribosyl)imidazole-4-carboxamide | cytosol | 5.3.1.16 | 471870.8.3293_6.peg | -
IG3PS: Imidazole-glycerol-3-phosphate synthase | L-glutamine + 5-[(5-phospho-1-deoxyribulos-1-ylamino)methylideneamino]-1-(5-phosphoribosyl)imidazole-4-carboxamide → 5-Amino-1-(5-Phospho-D-ribosyl)imidazole-4-carboxamide + D-erythro-1-(Imidazol-4-yl)glycerol 3-phosphate + L-glutamate + H+ | cytosol | 2.4.2.- | 471870.8.3294_7.peg | -
IGPDH: imidazoleglycerol-phosphate dehydratase | D-erythro-1-(Imidazol-4-yl)glycerol 3-phosphate → H2O + 3-(Imidazol-4-yl)-2-oxopropyl phosphate | cytosol | 4.2.1.19 | 471870.8.2766_11_8.peg | -
HSTPTr: Histidinol-phosphate aminotransferase (EC 2.6.1.9) | 2-Oxoglutarate + L-Histidinol phosphate ⇌ L-glutamate + 3-(Imidazol-4-yl)-2-oxopropyl phosphate | cytosol | 2.6.1.9 | 471870.8.2767_9.peg | -
HISTP: histidinol-phosphatase | H2O + L-Histidinol phosphate → L-Histidinol + phosphate | cytosol | 3.1.3.15 | 471870.8.2766_11_8.peg | -
HISTD: histidinol dehydrogenase | H2O + L-Histidinol + 2 NAD+ → 3 H+ + L-histidine + 2 NADH | cytosol | 1.1.1.23 | 471870.8.2768_15.peg | -
HISD: Histidase | L-histidine → Ammonium + Urocanate | cytosol | 4.3.1.3 | 471870.8.peg.1703 or 471870.8.peg.4294 | -
URCN: Urocanase | H2O + Urocanate → 4-Imidazolone-5-propanoate | cytosol | 4.2.1.49 | 471870.8.peg.1699 | -
IZPN: Imidazolonepropionase | 4-Imidazolone-5-propanoate + H2O → N-Formimidoyl-L-glutamate + H+ | cytosol | 3.5.2.7 | 471870.8.peg.1701 | -
HISTDOX: L-histidinol:NAD+ oxidoreductase | L-Histidinol + NAD+ ⇌ H+ + L-Histidinal + NADH | cytosol | - | 471870.8.peg.2768 | -
HISTLOX: L-histidinal:NAD+ oxidoreductase | H2O + L-Histidinal + NAD+ → 2 H+ + L-histidine + NADH | cytosol | - | 471870.8.peg.2768 | -